# Base excision repair - Dialister sp. UW_FK_DIAL1_1
KEGG pathway diu03410
Organism: Dialister sp. UW_FK_DIAL1_1 (Prokaryotes > Bacteria > other Bacillota > Dialister)
Projected from a reference pathway through KEGG orthologs, so not all of it need apply to this organism.
Only part of this genome's gene assignments is listed here.
Class: Genetic Information Processing > Replication and repair

Genes
  ACFWUL_04170: DNA-3-methyladenine glycosylase 1 [K01246; EC 3.2.2.20]
  ACFWUL_05205: DNA-3-methyladenine glycosylase [K01247; EC 3.2.2.21]
  ligA (ACFWUL_04670): DNA ligase (NAD+) [K01972; EC 6.5.1.2]
  recJ (ACFWUL_06280): single-stranded-DNA-specific exonuclease [K07462; EC 3.1.-.-]
